Cellular respiration > glycolysis > methylglyoxal degradation > lactoyl-glutathione lyase (GLX1)
Acer truncatum, MapMan bin assignment (PLAZA 5.0)

Identifier: 2.1.2.1
Parent bin: Cellular respiration > glycolysis > methylglyoxal degradation

Genes assigned to this bin (5):
Atru.chr3.3541, Atru.chr7.2120, Atru.chr10.2241, Atru.chr7.1419, Atru.chr7.2103
